Menaquinone biosynthesis in Allomeiothermus silvanus DSM 9946

Class: Quinol/quinone metabolism. Proteins placed by automatic annotation (unreviewed entries).

Sub-pathway: menaquinol from 1,4-dihydroxy-2-naphthoate
Step 2 of 2: demethylmenaquinone methyltransferase (EC 2.1.1.163). Genes: menG (Mesil_0637, D7BAN2)
  a 2-demethylmenaquinol + S-adenosyl-L-methionine = a menaquinol + S-adenosyl-L-homocysteine + H(+) [RHEA:42640]

Not placed at a step:
Member: futalosine hydrolase (EC 3.2.2.26). Genes: mqnB (Mesil_1255, D7BE00)
  futalosine + H2O = dehypoxanthine futalosine + hypoxanthine [RHEA:25904]
Member: aminodeoxyfutalosine synthase (EC 2.5.1.120). Genes: mqnE (Mesil_1525, D7BF62)
  3-[(1-carboxyvinyl)-oxy]benzoate + S-adenosyl-L-methionine + H2O = 6-amino-6-deoxyfutalosine + hydrogencarbonate + L-methionine + H(+) [RHEA:33075]
Member: cyclic dehypoxanthinyl futalosine synthase (EC 1.21.98.1). Genes: mqnC (Mesil_1958, D7BGL7)
  dehypoxanthine futalosine + S-adenosyl-L-methionine = cyclic dehypoxanthinylfutalosinate + 5'-deoxyadenosine + L-methionine + H(+) [RHEA:33083]
Member: 5,8-dihydroxy-2-naphthoate synthase (EC 4.1.99.29). Genes: mqnD (Mesil_2834, D7BCU3)
  cyclic dehypoxanthinylfutalosinate = 1,4-dihydroxy-6-naphthoate + dihydroxyacetone [RHEA:33087]
Member: chorismate dehydratase (EC 4.2.1.151). Genes: mqnA (Mesil_1524, D7BF61)
  chorismate = 3-[(1-carboxyvinyl)-oxy]benzoate + H2O [RHEA:40051]
Other members. Genes: Mesil_1827 (D7BG01)
